Organism: Sedimentisphaera cyanobacteriorum. Proteins placed by automatic annotation (unreviewed entries).

Sub-pathway: (R)-pantoate from 3-methyl-2-oxobutanoate
Step 1 of 2: 3-methyl-2-oxobutanoate hydroxymethyltransferase (EC 2.1.2.11). Genes: panB (L21SP3_01745, A0A1Q2HRM4)
  (6R)-5,10-methylene-5,6,7,8-tetrahydrofolate + 3-methyl-2-oxobutanoate + H2O = 2-dehydropantoate + (6S)-5,6,7,8-tetrahydrofolate [RHEA:11824]

Sub-pathway: beta-alanine from L-aspartate
Step 1 of 1: aspartate 1-decarboxylase (EC 4.1.1.11). Genes: panD (L21SP3_00824, A0A1Q2HNK1)
  L-aspartate + H(+) = beta-alanine + CO2 [RHEA:19497]

Sub-pathway: (R)-pantothenate from (R)-pantoate and beta-alanine
Step 1 of 1: pantoate--beta-alanine ligase (AMP-forming) (EC 6.3.2.1). Genes: panC (L21SP3_01031, A0A1Q2HP41)
  (R)-pantoate + beta-alanine + ATP = (R)-pantothenate + AMP + diphosphate + H(+) [RHEA:10912]

Pathway: (R)-pantothenate biosynthesis (cofactor biosynthesis) in Sedimentisphaera cyanobacteriorum.
